Pathway: Alanine, aspartate and glutamate metabolism - Kitasatospora camelliae
KEGG pathway kcm00250
Organism: Kitasatospora camelliae (Prokaryotes > Bacteria > Actinomycetota > Kitasatospora)
Projected from a reference pathway through KEGG orthologs, so not all of it need apply to this organism.
Only part of this genome's gene assignments is listed here.
Class: Metabolism > Amino acid metabolism

[Reactions]
- 4-Aminobutanoate <=> Succinate semialdehyde. 4-Aminobutanoate + 2-Oxoglutarate <=> Succinate semialdehyde + L-Glutamate (R01648, EC 2.6.1.19). Catalysed by 4-aminobutyrate aminotransferase / (S)-3-amino-2-methylpropionate transaminase / 5-aminovalerate transaminase: gabT (ABWK59_12520).
- L-Glutamate <=> Ammonia + 2-Oxoglutarate. L-Glutamate + NADP+ + H2O <=> 2-Oxoglutarate + Ammonia + NADPH + H+ (R00248, EC 1.4.1.13). Catalysed by glutamate synthase (NADPH) large chain: gltB (ABWK59_09460); glutamate synthase (NADPH) small chain: ABWK59_32300.
- L-Glutamine + 2-Oxoglutarate => L-Glutamate. 2 L-Glutamate + NADP+ <=> L-Glutamine + 2-Oxoglutarate + NADPH + H+ (R00114, EC 1.4.1.13). Catalysed by glutamate synthase (NADPH) large chain: gltB; glutamate synthase (NADPH) small chain: ABWK59_32300.
- L-Glutamine => Ammonia + L-Glutamate. L-Glutamine + H2O <=> L-Glutamate + Ammonia (R00256, EC 3.5.1.2, 6.3.5.5). Catalysed by carbamoyl-phosphate synthase large subunit: carB (ABWK59_28850); carbamoyl-phosphate synthase small subunit: carA (ABWK59_28845); phosphoribosylformylglycinamidine synthase subunit PurQ / glutaminase: purQ (ABWK59_17435).
- L-Glutamine => Carbamoyl phosphate. 2 ATP + L-Glutamine + HCO3- + H2O <=> 2 ADP + Orthophosphate + L-Glutamate + Carbamoyl phosphate (R00575, EC 6.3.5.5). Catalysed by carbamoyl-phosphate synthase large subunit: carB; carbamoyl-phosphate synthase small subunit: carA.
- L-Glutamine => D-Glucosamine 6-phosphate. L-Glutamine + D-Fructose 6-phosphate <=> L-Glutamate + D-Glucosamine 6-phosphate (R00768, EC 2.6.1.16). Catalysed by glutamine---fructose-6-phosphate transaminase (isomerizing): glmS (ABWK59_06530).
- L-Glutamine => 5-Phosphoribosylamine. 5-Phosphoribosylamine + Diphosphate + L-Glutamate <=> L-Glutamine + 5-Phospho-alpha-D-ribose 1-diphosphate + H2O (R01072, EC 2.4.2.14). Catalysed by amidophosphoribosyltransferase: purF (ABWK59_18645).
- (S)-1-Pyrroline-5-carboxylate <=> L-Glutamate. (S)-1-Pyrroline-5-carboxylate + NAD+ + 2 H2O <=> L-Glutamate + NADH + H+ (R00707, EC 1.2.1.88). Catalysed by 1-pyrroline-5-carboxylate dehydrogenase: pruA (ABWK59_13475), pruA (ABWK59_24390).
- (S)-1-Pyrroline-5-carboxylate <=> L-Glutamate. (S)-1-Pyrroline-5-carboxylate + NADP+ + 2 H2O <=> L-Glutamate + NADPH + H+ (R00708, EC 1.2.1.88). Catalysed by 1-pyrroline-5-carboxylate dehydrogenase: pruA.
- Pyruvate => L-Alanine. L-Alanine + NAD+ + H2O <=> Pyruvate + Ammonia + NADH + H+ (R00396, EC 1.4.1.1). Catalysed by alanine dehydrogenase: ald (ABWK59_25115).
- L-Aspartate <=> Oxaloacetate. L-Aspartate + 2-Oxoglutarate <=> Oxaloacetate + L-Glutamate (R00355, EC 2.6.1.1). Catalysed by aspartate aminotransferase: ABWK59_13850.
- L-Aspartate => Fumarate. L-Aspartate <=> Fumarate + Ammonia (R00490, EC 4.3.1.1). Catalysed by aspartate ammonia-lyase: aspA (ABWK59_33010).
- L-Aspartate <=> L-Asparagine. ATP + L-Aspartate + L-Glutamine + H2O <=> AMP + Diphosphate + L-Asparagine + L-Glutamate (R00578, EC 6.3.5.4). Catalysed by asparagine synthase (glutamine-hydrolysing): asnB (ABWK59_01475).
- N6-(1,2-Dicarboxyethyl)-AMP => Fumarate. N6-(1,2-Dicarboxyethyl)-AMP <=> Fumarate + AMP (R01083, EC 4.3.2.2). Catalysed by adenylosuccinate lyase: purB (ABWK59_07180).
- N-(L-Arginino)succinate => Fumarate. N-(L-Arginino)succinate <=> Fumarate + L-Arginine (R01086, EC 4.3.2.1). Catalysed by argininosuccinate lyase: argH (ABWK59_28365).
